A KEGG organism pathway
Organism: Zonotrichia albicollis (white-throated sparrow) (Eukaryotes > Animals > Birds > Passeriformes)
The steps and any description are KEGG's general ones. This genome's genes are matched to them by orthology.

## Reaction sequence 1
1) L-Methionine => S-Adenosyl-L-methionine. Orthophosphate + Diphosphate + S-Adenosyl-L-methionine <=> ATP + L-Methionine + H2O (R00177, EC 2.5.1.6). Catalysed by S-adenosylmethionine synthetase: MAT2B (102074274), MAT1A (102069143).
2) S-Adenosyl-L-methionine => S-Adenosyl-L-homocysteine. S-Adenosyl-L-methionine + DNA cytosine <=> S-Adenosyl-L-homocysteine + 5-Methylcytosine in DNA (R04858, EC 2.1.1.37). Catalysed by DNA (cytosine-5)-methyltransferase 3B: DNMT3B (102067148).
3) S-Adenosyl-L-homocysteine => L-Homocysteine. S-Adenosyl-L-homocysteine + H2O <=> Adenosine + L-Homocysteine (R00192, EC 3.13.2.1). Catalysed by adenosylhomocysteinase: AHCYL1 (102064959), AHCYL2 (102066516), AHCY (102067750).
4) L-Serine + L-Homocysteine => L-Cystathionine. L-Serine + L-Homocysteine <=> L-Cystathionine + H2O (R01290, EC 4.2.1.22). Catalysed by cystathionine beta-synthase: 102068456, 102060872.

## Reaction sequence 2 (genes listed for only part of it)
1) L-Methionine => S-Adenosyl-L-methionine. Reaction R00177 (MAT2B, MAT1A), as in step 1 of reaction sequence 1.
2) S-Adenosyl-L-methionine => S-Adenosylmethioninamine. S-Adenosyl-L-methionine + H+ <=> S-Adenosylmethioninamine + CO2 (R00178, EC 4.1.1.50). Catalysed by S-adenosylmethionine decarboxylase: AMD1 (102068082).
3) S-Adenosylmethioninamine => 5'-Methylthioadenosine. S-Adenosylmethioninamine + Putrescine <=> 5'-Methylthioadenosine + Spermidine (R01920, EC 2.5.1.16). Catalysed by spermidine synthase: SRM (102064442).
4) 5'-Methylthioadenosine => 5-Methylthio-D-ribose. Reaction R01401. No gene is listed for this step.
5) 5-Methylthio-D-ribose => S-Methyl-5-thio-D-ribose 1-phosphate. Reaction R04143. No gene is listed for this step.
  Alternative to steps 4-5: 5'-Methylthioadenosine => S-Methyl-5-thio-D-ribose 1-phosphate. 5'-Methylthioadenosine + Orthophosphate <=> Adenine + S-Methyl-5-thio-D-ribose 1-phosphate (R01402, EC 2.4.2.28). Catalysed by 5'-methylthioadenosine phosphorylase: MTAP (102062136); purine-nucleoside/S-methyl-5'-thioadenosine phosphorylase / adenosine deaminase: LACC1 (102065465).
6) S-Methyl-5-thio-D-ribose 1-phosphate => S-Methyl-5-thio-D-ribulose 1-phosphate. Reaction R04420. No gene is listed for this step.
7) S-Methyl-5-thio-D-ribulose 1-phosphate => 2,3-Diketo-5-methylthiopentyl-1-phosphate. S-Methyl-5-thio-D-ribulose 1-phosphate <=> 2,3-Diketo-5-methylthiopentyl-1-phosphate + H2O (R07392, EC 4.2.1.109). Catalysed by methylthioribulose-1-phosphate dehydratase: APIP (102067350).
8) 2,3-Diketo-5-methylthiopentyl-1-phosphate => 2-Hydroxy-3-keto-5-methylthiopentenyl-1-phosphate. Reaction R07393. No gene is listed for this step.
9) 2-Hydroxy-3-keto-5-methylthiopentenyl-1-phosphate => 1,2-Dihydroxy-5-(methylthio)pent-1-en-3-one. Reaction R07394. No gene is listed for this step.
  Alternative to steps 8-9: 2,3-Diketo-5-methylthiopentyl-1-phosphate => 1,2-Dihydroxy-5-(methylthio)pent-1-en-3-one. 2,3-Diketo-5-methylthiopentyl-1-phosphate + H2O <=> 1,2-Dihydroxy-5-(methylthio)pent-1-en-3-one + Orthophosphate (R07395, EC 3.1.3.77). Catalysed by enolase-phosphatase E1: ENOPH1 (102073637).
10) 1,2-Dihydroxy-5-(methylthio)pent-1-en-3-one => 4-Methylthio-2-oxobutanoic acid. 1,2-Dihydroxy-5-(methylthio)pent-1-en-3-one + Oxygen <=> 4-Methylthio-2-oxobutanoic acid + Formate (R07364, EC 1.13.11.54). Catalysed by 1,2-dihydroxy-3-keto-5-methylthiopentene dioxygenase: ADI1 (102065526).
11) 4-Methylthio-2-oxobutanoic acid => L-Methionine. 4-Methylthio-2-oxobutanoic acid + L-Glutamate <=> L-Methionine + 2-Oxoglutarate (R07396, EC 2.6.1.5). Catalysed by tyrosine aminotransferase: TAT (102068650).

## Further reactions
  L-Cystathionine => L-Homocysteine. L-Cystathionine + H2O <=> L-Homocysteine + Ammonia + Pyruvate (R01286, EC 4.4.1.13). Catalysed by kynurenine---oxoglutarate transaminase / cysteine-S-conjugate beta-lyase / glutamine---phenylpyruvate transaminase: KYAT1 (102072257), KYAT3 (102063641).
  L-Homocysteine => L-Methionine. 5-Methyltetrahydrofolate + L-Homocysteine <=> Tetrahydrofolate + L-Methionine (R00946, EC 2.1.1.13). Catalysed by 5-methyltetrahydrofolate--homocysteine methyltransferase: MTR (102070653).
  4-Methylthio-2-oxobutanoic acid => L-Methionine. L-Methionine + H2O + Oxygen <=> 4-Methylthio-2-oxobutanoic acid + Ammonia + Hydrogen peroxide (R00648, EC 1.4.3.2). Catalysed by L-amino-acid oxidase: IL4I1 (106630234).
  S-Adenosyl-L-methionine => S-Adenosyl-L-homocysteine. S-Adenosyl-L-methionine + Glycine <=> S-Adenosyl-L-homocysteine + Sarcosine (R00367, EC 2.1.1.20). Catalysed by glycine N-methyltransferase: GNMT (102074891).
  S-Adenosylmethioninamine => 5'-Methylthioadenosine. S-Adenosylmethioninamine + Spermidine <=> 5'-Methylthioadenosine + Spermine (R02869, EC 2.5.1.22). Catalysed by spermine synthase: SMS (102072121).
  1,2-Dihydroxy-5-(methylthio)pent-1-en-3-one => 3-(Methylthio)propanoate. 1,2-Dihydroxy-5-(methylthio)pent-1-en-3-one + Oxygen <=> 3-(Methylthio)propanoate + Formate + CO (R07363, EC 1.13.11.53). Catalysed by 1,2-dihydroxy-3-keto-5-methylthiopentene dioxygenase: ADI1.
  L-Homocysteine => L-Methionine. Betaine + L-Homocysteine <=> N,N-Dimethylglycine + L-Methionine (R02821, EC 2.1.1.5). Catalysed by betaine-homocysteine S-methyltransferase: 102071668.
  2-Oxobutanoate <=> (S)-2-Aminobutanoate. (S)-2-Aminobutanoate + 2-Oxoglutarate <=> 2-Oxobutanoate + L-Glutamate (R10991, EC 2.6.1.42). Catalysed by branched-chain amino acid aminotransferase: BCAT1 (102063036).
  (S)-2-Aminobutanoate => gamma-L-Glutamyl-L-2-aminobutyrate. ATP + L-Glutamate + (S)-2-Aminobutanoate <=> ADP + Orthophosphate + gamma-L-Glutamyl-L-2-aminobutyrate (R10993, EC 6.3.2.2). Catalysed by glutamate---cysteine ligase catalytic subunit: GCLC (102065045); glutamate---cysteine ligase regulatory subunit: GCLM (106629196).
  gamma-L-Glutamyl-L-2-aminobutyrate => Ophthalmate. ATP + gamma-L-Glutamyl-L-2-aminobutyrate + Glycine <=> ADP + Orthophosphate + Ophthalmate (R10994, EC 6.3.2.3). Catalysed by glutathione synthase: GSS (102062181).
  2-Oxobutanoate <=> (S)-2-Aminobutanoate. L-Alanine + 2-Oxobutanoate <=> Pyruvate + (S)-2-Aminobutanoate (R10992, EC 2.6.1.44). Catalysed by alanine-glyoxylate transaminase / (R)-3-amino-2-methylpropionate-pyruvate transaminase: AGXT2 (102070123).
  L-Cysteine <=> Pyruvate. L-Cysteine + H2O <=> Hydrogen sulfide + Pyruvate + Ammonia (R00782, EC 4.4.1.13). Catalysed by kynurenine---oxoglutarate transaminase / cysteine-S-conjugate beta-lyase / glutamine---phenylpyruvate transaminase: KYAT1, KYAT3.
  L-Cysteine => 3-Sulfino-L-alanine. L-Cysteine + Oxygen <=> 3-Sulfino-L-alanine (R00893, EC 1.13.11.20). Catalysed by cysteine dioxygenase: CDO1 (102065410).
  3-Sulfino-L-alanine => 3-Sulfinylpyruvate. 3-Sulfino-L-alanine + 2-Oxoglutarate <=> 3-Sulfinylpyruvate + L-Glutamate (R02619, EC 2.6.1.1). Catalysed by aspartate aminotransferase, cytoplasmic: GOT1 (102064344); aspartate aminotransferase, mitochondrial: GOT2 (102070658).
  Mercaptopyruvate => 3-Mercaptolactate. 3-Mercaptolactate + NAD+ <=> Mercaptopyruvate + NADH + H+ (R03104, EC 1.1.1.27). Catalysed by L-lactate dehydrogenase: 102061486, LDHB (102068583).
  Mercaptopyruvate => Pyruvate. Mercaptopyruvate + Thioredoxin <=> Hydrogen sulfide + Pyruvate + Thioredoxin disulfide (R03105, EC 2.8.1.2). Catalysed by thiosulfate/3-mercaptopyruvate sulfurtransferase: MPST (102071305).
  L-Cysteine <=> Mercaptopyruvate. L-Cysteine + 2-Oxoglutarate <=> Mercaptopyruvate + Glutamate (R00896, EC 2.6.1.1). Catalysed by aspartate aminotransferase, cytoplasmic: GOT1; aspartate aminotransferase, mitochondrial: GOT2.
  L-Cysteate <=> 3-Sulfopyruvate. L-Cysteate + 2-Oxoglutarate <=> 3-Sulfopyruvate + L-Glutamate (R02433, EC 2.6.1.1). Catalysed by aspartate aminotransferase, cytoplasmic: GOT1; aspartate aminotransferase, mitochondrial: GOT2.
  L-Cystine => Thiocysteine. L-Cystine + H2O <=> Pyruvate + Ammonia + Thiocysteine (R02408, EC 4.4.1.13). Catalysed by kynurenine---oxoglutarate transaminase / cysteine-S-conjugate beta-lyase / glutamine---phenylpyruvate transaminase: KYAT1, KYAT3.
  O-Phospho-L-serine <=> 3-Phosphonooxypyruvate. O-Phospho-L-serine + 2-Oxoglutarate <=> 3-Phosphonooxypyruvate + L-Glutamate (R04173, EC 2.6.1.52). Catalysed by phosphoserine aminotransferase: PSAT1 (102072151).
  3-Phosphonooxypyruvate <=> 3-Phospho-D-glycerate. 3-Phospho-D-glycerate + NAD+ <=> 3-Phosphonooxypyruvate + NADH + H+ (R01513, EC 1.1.1.95). Catalysed by D-3-phosphoglycerate dehydrogenase / 2-oxoglutarate reductase: PHGDH (102072433).
  (2R)-3-Sulfolactate <=> 3-Sulfopyruvate. (2R)-3-Sulfolactate + NAD+ <=> 3-Sulfopyruvate + NADH + H+ (R07136, EC 1.1.1.37). Catalysed by malate dehydrogenase: MDH1 (102074162); malate dehydrogenase: MDH2 (102062976).

This pathway is Cysteine and methionine metabolism - Zonotrichia albicollis (white-throated sparrow).
KEGG pathway zab00270
Class: Metabolism > Amino acid metabolism

Cysteine and methionine are sulfur-containing amino acids. Cysteine is synthesized from serine through different pathways in different organism groups. In bacteria and plants, cysteine is converted from serine (via acetylserine) by transfer of hydrogen sulfide. In animals, methionine-derived homocysteine is used as sulfur source and its condensation product with serine (cystathionine) is converted to cysteine. Cysteine is metabolized to pyruvate in multiple routes. Methionine is an essential amino acid, which animals cannot synthesize. In bacteria and plants, methionine is synthesized from aspartate. S-Adenosylmethionine (SAM), synthesized from methionine and ATP, is a methyl group donor in many important transfer reactions including DNA methylation for regulation of gene expression. SAM may also be used to regenerate methionine in the methionine salvage pathway.

## Modules complete in this genome
  Methionine degradation (M00035)
